# Terpenoid backbone biosynthesis - Phragmites australis (common reed)
KEGG pathway paua00900
Organism: Phragmites australis (common reed) (Eukaryotes > Plants > Monocots > Grass family)
Derived from the reference map by orthology, which does not show that the pathway is active here.
Class: Metabolism > Metabolism of terpenoids and polyketides

Terpenoids, also known as isoprenoids, are a large class of natural products consisting of isoprene (C5) units. There are two biosynthetic pathways, the mevalonate pathway and the non-mevalonate pathway or the MEP/DOXP pathway, for the terpenoid building blocks: isopentenyl diphosphate (IPP) and dimethylallyl diphosphate (DMAPP). The action of prenyltransferases then generates higher-order building blocks: geranyl diphosphate (GPP), farsenyl diphosphate (FPP), and geranylgeranyl diphosphate (GGPP), which are the precursors of monoterpenoids (C10), sesquiterpenoids (C15), and diterpenoids (C20), respectively. Condensation of these building blocks gives rise to the precursors of sterols (C30) and carotenoids (C40). The MEP/DOXP pathway is absent in higher animals and fungi, but in green plants the MEP/DOXP and mevalonate pathways co-exist in separate cellular compartments. The MEP/DOXP pathway, operating in the plastids, is responsible for the formation of essential oil monoterpenes and linalyl acetate, some sesquiterpenes, diterpenes, and carotenoids and phytol. The mevalonate pathway, operating in the cytosol, gives rise to triterpenes, sterols, and most sesquiterpenes.

## C5 isoprenoid biosynthesis, non-mevalonate pathway (module M00096, complete in this genome)
(1) D-Glyceraldehyde 3-phosphate + Pyruvate <=> 1-Deoxy-D-xylulose 5-phosphate. Pyruvate + D-Glyceraldehyde 3-phosphate <=> 1-Deoxy-D-xylulose 5-phosphate + CO2 (R05636, EC 2.2.1.7). Catalysed by 1-deoxy-D-xylulose-5-phosphate synthase: 133884357, 133891622, 133891928, 133926218, 133928870.
(2) 1-Deoxy-D-xylulose 5-phosphate => 2-C-Methyl-D-erythritol 4-phosphate. 2-C-Methyl-D-erythritol 4-phosphate + NADP+ <=> 1-Deoxy-D-xylulose 5-phosphate + NADPH + H+ (R05688, EC 1.1.1.267). Catalysed by 1-deoxy-D-xylulose-5-phosphate reductoisomerase: 133895171, 133908410.
(3) 2-C-Methyl-D-erythritol 4-phosphate => 4-(Cytidine 5'-diphospho)-2-C-methyl-D-erythritol. 2-C-Methyl-D-erythritol 4-phosphate + CTP <=> 4-(Cytidine 5'-diphospho)-2-C-methyl-D-erythritol + Diphosphate (R05633, EC 2.7.7.60). Catalysed by 2-C-methyl-D-erythritol 4-phosphate cytidylyltransferase: 133909344.
(4) 4-(Cytidine 5'-diphospho)-2-C-methyl-D-erythritol => 2-Phospho-4-(cytidine 5'-diphospho)-2-C-methyl-D-erythritol. 4-(Cytidine 5'-diphospho)-2-C-methyl-D-erythritol + ATP <=> 2-Phospho-4-(cytidine 5'-diphospho)-2-C-methyl-D-erythritol + ADP (R05634, EC 2.7.1.148). Catalysed by 4-diphosphocytidyl-2-C-methyl-D-erythritol kinase: 133908941, 133922622.
(5) 2-Phospho-4-(cytidine 5'-diphospho)-2-C-methyl-D-erythritol => 2-C-Methyl-D-erythritol 2,4-cyclodiphosphate. 2-Phospho-4-(cytidine 5'-diphospho)-2-C-methyl-D-erythritol <=> 2-C-Methyl-D-erythritol 2,4-cyclodiphosphate + CMP (R05637, EC 4.6.1.12). Catalysed by 2-C-methyl-D-erythritol 2,4-cyclodiphosphate synthase: 133919513, 133921535.
(6) 2-C-Methyl-D-erythritol 2,4-cyclodiphosphate => 1-Hydroxy-2-methyl-2-butenyl 4-diphosphate. 2-C-Methyl-D-erythritol 2,4-cyclodiphosphate + 2 Reduced ferredoxin <=> 1-Hydroxy-2-methyl-2-butenyl 4-diphosphate + H2O + 2 Oxidized ferredoxin (R08689, EC 1.17.7.1). Catalysed by (E)-4-hydroxy-3-methylbut-2-enyl-diphosphate synthase: 133919240, 133921813. Alternatively: 1-Hydroxy-2-methyl-2-butenyl 4-diphosphate + H2O + Oxidized flavodoxin <=> 2-C-Methyl-D-erythritol 2,4-cyclodiphosphate + Reduced flavodoxin (R10859, EC 1.17.7.3). Catalysed by (E)-4-hydroxy-3-methylbut-2-enyl-diphosphate synthase: 133919240, 133921813.
(7) 1-Hydroxy-2-methyl-2-butenyl 4-diphosphate => Isopentenyl diphosphate. 1-Hydroxy-2-methyl-2-butenyl 4-diphosphate + 2 Reduced ferredoxin + 2 H+ <=> Isopentenyl diphosphate + 2 Oxidized ferredoxin + H2O (R05884, EC 1.17.7.4). Catalysed by 4-hydroxy-3-methylbut-2-en-1-yl diphosphate reductase: 133913234, 133915518.
(8) Isopentenyl diphosphate <=> Dimethylallyl diphosphate (R01123, EC 5.3.3.2). Catalysed by isopentenyl-diphosphate Delta-isomerase: 133885919, 133890959, 133892893, 133928885.

## C5 isoprenoid biosynthesis, mevalonate pathway (module M00095, complete in this genome)
(1) Acetyl-CoA <=> Acetoacetyl-CoA. 2 Acetyl-CoA <=> CoA + Acetoacetyl-CoA (R00238, EC 2.3.1.9). Catalysed by acetyl-CoA C-acetyltransferase: 133901985, 133908086.
(2) Acetoacetyl-CoA + Acetyl-CoA => (S)-3-Hydroxy-3-methylglutaryl-CoA. (S)-3-Hydroxy-3-methylglutaryl-CoA + CoA <=> Acetyl-CoA + H2O + Acetoacetyl-CoA (R01978, EC 2.3.3.10). Catalysed by hydroxymethylglutaryl-CoA synthase: 133896779, 133901212, 133911422.
(3) (S)-3-Hydroxy-3-methylglutaryl-CoA => (R)-Mevalonate. (R)-Mevalonate + CoA + 2 NADP+ <=> (S)-3-Hydroxy-3-methylglutaryl-CoA + 2 NADPH + 2 H+ (R02082, EC 1.1.1.34). Catalysed by hydroxymethylglutaryl-CoA reductase (NADPH): 133895844, 133897642, 133898822, 133901833.
(4) (R)-Mevalonate => (R)-5-Phosphomevalonate. ATP + (R)-Mevalonate <=> ADP + (R)-5-Phosphomevalonate (R02245, EC 2.7.1.36). Catalysed by mevalonate kinase: 133901791, 133912557.
(5) (R)-5-Phosphomevalonate => (R)-5-Diphosphomevalonate. ATP + (R)-5-Phosphomevalonate <=> ADP + (R)-5-Diphosphomevalonate (R03245, EC 2.7.4.2). Catalysed by phosphomevalonate kinase: 133912065, 133916505.
(6) (R)-5-Diphosphomevalonate => Isopentenyl diphosphate. ATP + (R)-5-Diphosphomevalonate <=> ADP + Orthophosphate + Isopentenyl diphosphate + CO2 (R01121, EC 4.1.1.33). Catalysed by diphosphomevalonate decarboxylase: 133909677, 133929417.
(7) Isopentenyl diphosphate <=> Dimethylallyl diphosphate. Reaction R01123 (133885919, 133890959, 133892893, 133928885), as in step 8 of module M00096.

## C10-C20 isoprenoid biosynthesis, bacteria (module M00364, complete in this genome)
(1) Dimethylallyl diphosphate + Isopentenyl diphosphate => Geranyl diphosphate. Dimethylallyl diphosphate + Isopentenyl diphosphate <=> Diphosphate + Geranyl diphosphate (R01658, EC 2.5.1.1). Catalysed by farnesyl diphosphate synthase: 133885527, 133887780, 133908564, 133918616, 133918776, 133923696, 133925144, 133929335; geranylgeranyl diphosphate synthase, type II: 133885535, 133890356, 133893341, 133894426, 133919475, 133921585; geranyl diphosphate synthase: 133883167, 133898506, 133927230.
(2) Geranyl diphosphate + Isopentenyl diphosphate => trans,trans-Farnesyl diphosphate. Geranyl diphosphate + Isopentenyl diphosphate <=> Diphosphate + trans,trans-Farnesyl diphosphate (R02003, EC 2.5.1.10). Catalysed by farnesyl diphosphate synthase: 133885527, 133887780, 133908564, 133918616, 133918776, 133923696, 133925144, 133929335; geranylgeranyl diphosphate synthase, type II: 133885535, 133890356, 133893341, 133894426, 133919475, 133921585.
(3) trans,trans-Farnesyl diphosphate + Isopentenyl diphosphate => Geranylgeranyl diphosphate. trans,trans-Farnesyl diphosphate + Isopentenyl diphosphate <=> Diphosphate + Geranylgeranyl diphosphate (R02061, EC 2.5.1.29). Catalysed by geranylgeranyl diphosphate synthase, type II: 133885535, 133890356, 133893341, 133894426, 133919475, 133921585.

## Further reactions
  Isopentenyl phosphate => Isopentenyl diphosphate. ATP + Isopentenyl phosphate <=> ADP + Isopentenyl diphosphate (R10093, EC 2.7.4.26). Catalysed by isopentenyl phosphate kinase: 133908817, 133921479.
  1-Hydroxy-2-methyl-2-butenyl 4-diphosphate => Dimethylallyl diphosphate. Dimethylallyl diphosphate + 2 Oxidized ferredoxin + H2O <=> 1-Hydroxy-2-methyl-2-butenyl 4-diphosphate + 2 Reduced ferredoxin + 2 H+ (R08210, EC 1.17.7.4). Catalysed by 4-hydroxy-3-methylbut-2-en-1-yl diphosphate reductase: 133913234, 133915518.
  Geranyl diphosphate => all-trans-Nonaprenyl diphosphate. Geranyl diphosphate + 7 Isopentenyl diphosphate <=> all-trans-Nonaprenyl diphosphate + 7 Diphosphate (R09250, EC 2.5.1.84). Catalysed by all-trans-nonaprenyl-diphosphate synthase: 133906116.
  trans,trans-Farnesyl diphosphate => ditrans,polycis-Polyprenyl diphosphate. trans,trans-Farnesyl diphosphate + n Isopentenyl diphosphate <=> ditrans,polycis-Polyprenyl diphosphate + n Diphosphate (R05556, EC 2.5.1.87). Catalysed by ditrans,polycis-polyprenyl diphosphate synthase: 133892045, 133893477, 133911818, 133924860, 133926318, 133930793.
  trans,trans-Farnesyl diphosphate => (2E,6E)-Farnesol. trans,trans-Farnesyl diphosphate + H2O <=> (2E,6E)-Farnesol + Diphosphate (R08697, EC 3.1.7.6). Catalysed by acyclic sesquiterpene synthase: 133925609.
  (2E,6E)-Farnesol => trans,trans-Farnesyl phosphate. (2E,6E)-Farnesol + CTP <=> trans,trans-Farnesyl phosphate + CDP (R09849, EC 2.7.1.216). Catalysed by farnesol kinase: 133905367, 133906325, 133909066, 133923814.
  trans,trans-Farnesyl diphosphate => S-Farnesyl protein. trans,trans-Farnesyl diphosphate + Protein-cysteine <=> S-Farnesyl protein + Diphosphate (R09844, EC 2.5.1.58). Catalysed by protein farnesyltransferase subunit beta: 133901455, 133908679, 133919979; protein farnesyltransferase/geranylgeranyltransferase type-1 subunit alpha: 133897141, 133902457.
  S-Farnesyl protein => Protein C-terminal S-farnesyl-L-cysteine. S-Farnesyl protein + H2O <=> Protein C-terminal S-farnesyl-L-cysteine + Peptide (R09845, EC 3.4.24.84). Catalysed by STE24 endopeptidase: 133919511, 133921538; intramembrane prenyl-peptidase: 133928744.
  Protein C-terminal S-farnesyl-L-cysteine => Protein C-terminal S-farnesyl-L-cysteine methyl ester. S-Adenosyl-L-methionine + Protein C-terminal S-farnesyl-L-cysteine <=> S-Adenosyl-L-homocysteine + Protein C-terminal S-farnesyl-L-cysteine methyl ester (R04496, EC 2.1.1.100). Catalysed by protein-S-isoprenylcysteine O-methyltransferase: 133903852, 133924911.
  Protein C-terminal S-farnesyl-L-cysteine methyl ester => Protein C-terminal S-farnesyl-L-cysteine. Protein C-terminal S-farnesyl-L-cysteine + Methanol <=> Protein C-terminal S-farnesyl-L-cysteine methyl ester + H2O (R09846, EC 3.1.1.-). Catalysed by prenylcysteine alpha-carboxyl methylesterase: 133884922, 133916723, 133927360.
  Farnesylcysteine => 2-trans,6-trans-Farnesal. Farnesylcysteine + Oxygen + H2O <=> 2-trans,6-trans-Farnesal + L-Cysteine + Hydrogen peroxide (R09562, EC 1.8.3.5, 1.8.3.6). Catalysed by prenylcysteine oxidase / farnesylcysteine lyase: 133925349.
  (2E,6E)-Farnesol <=> 2-trans,6-trans-Farnesal. (2E,6E)-Farnesol + NAD+ <=> 2-trans,6-trans-Farnesal + NADH + H+ (R10412, EC 1.1.1.354). Catalysed by NAD+-dependent farnesol dehydrogenase: 133911758, 133916795.
  Geranylgeranyl diphosphate => Phytyl diphosphate. Geranylgeranyl diphosphate + 3 H+ + 3 NADPH <=> Phytyl diphosphate + 3 NADP+ (R02063, EC 1.3.1.83). Catalysed by geranylgeranyl diphosphate/geranylgeranyl-bacteriochlorophyllide a reductase: 133909516, 133919786, 133921248.
  Geranylgeranyl diphosphate => all-trans-Nonaprenyl diphosphate. Geranylgeranyl diphosphate + 5 Isopentenyl diphosphate <=> all-trans-Nonaprenyl diphosphate + 5 Diphosphate (R09251, EC 2.5.1.85). Catalysed by all-trans-nonaprenyl-diphosphate synthase: 133906116.

## Modules complete in this genome
  C10-C20 isoprenoid biosynthesis, bacteria (M00364)
  C10-C20 isoprenoid biosynthesis, plants (M00366)
  C5 isoprenoid biosynthesis, mevalonate pathway (M00095)
  C5 isoprenoid biosynthesis, non-mevalonate pathway (M00096)
